Isoprenoid biosynthesis in Fuerstiella marisgermanici NH11

Genome GCF_001983935.1 (Planctomycetota); 10 of 18 orthologous groups present.

- GlpA, Glycerol-3-phosphate dehydrogenase (COG0578; EC 1.1.5.3): Fuma_RS08130 (WP_077023682.1, 535 aa)
  a quinone + sn-glycerol 3-phosphate = dihydroxyacetone phosphate + a quinol
- GpsA, Glycerol-3-phosphate dehydrogenase (COG0240; EC 1.1.1.94): Fuma_RS02365 (WP_077022718.1, 331 aa)
  (1) sn-glycerol 3-phosphate + NAD(+) = dihydroxyacetone phosphate + NADH + H(+). (2) sn-glycerol 3-phosphate + NADP(+) = dihydroxyacetone phosphate + NADPH + H(+)
- Idi, Isopentenyldiphosphate isomerase (COG1443; EC 5.3.3.2): Fuma_RS23060 (WP_077026191.1, 169 aa)
  isopentenyl diphosphate = dimethylallyl diphosphate
- Dxr, 1-deoxy-D-xylulose 5-phosphate reductoisomerase (COG0743; EC 1.1.1.267): Fuma_RS19920 (WP_077025664.1, 385 aa)
  2-C-methyl-D-erythritol 4-phosphate + NADP(+) = 1-deoxy-D-xylulose 5-phosphate + NADPH + H(+)
- IspA, Geranylgeranyl pyrophosphate synthase (COG0142; EC 2.5.1.10): Fuma_RS08260 (WP_083731897.1, 325 aa), Fuma_RS15735 (WP_229360932.1, 634 aa), Fuma_RS25440 (WP_077026595.1, 337 aa)
  isopentenyl diphosphate + (2E)-geranyl diphosphate = (2E,6E)-farnesyl diphosphate + diphosphate
- IspD, 2-C-methyl-D-erythritol 4-phosphate cytidylyltransferase (COG1211; EC 2.7.7.60): Fuma_RS12175 (WP_077024383.1, 246 aa)
  2-C-methyl-D-erythritol 4-phosphate + CTP + H(+) = 4-CDP-2-C-methyl-D-erythritol + diphosphate
- IspE, 4-diphosphocytidyl-2-C-methyl-D-erythritol 2-phosphate synthase (COG1947; EC 2.7.1.148): Fuma_RS05490 (WP_158520859.1, 294 aa)
  4-CDP-2-C-methyl-D-erythritol + ATP = 4-CDP-2-C-methyl-D-erythritol 2-phosphate + ADP + H(+)
- IspF, 2-C-methyl-D-erythritol 2,4-cyclodiphosphate synthase (COG0245; EC 4.6.1.12): Fuma_RS31220 (WP_077028674.1, 168 aa)
  4-CDP-2-C-methyl-D-erythritol 2-phosphate = 2-C-methyl-D-erythritol 2,4-cyclic diphosphate + CMP
- IspG, 4-hydroxy-3-methylbut-2-enyl diphosphate synthase IspG/GcpE (COG0821; EC 1.17.7.1;EC 1.17.7.3): Fuma_RS25090 (WP_077026537.1, 381 aa)
  (2E)-4-hydroxy-3-methylbut-2-enyl diphosphate + 2 oxidized [2Fe-2S]-[ferredoxin] + H2O = 2-C-methyl-D-erythritol 2,4-cyclic diphosphate + 2 reduced [2Fe-2S]-[ferredoxin] + H(+); (2E)-4-hydroxy-3-methylbut-2-enyl diphosphate + oxidized [flavodoxin] + H2O + 2 H(+) = 2-C-methyl-D-erythritol 2,4-cyclic diphosphate + reduced [flavodoxin]
- IspH, 4-Hydroxy-3-methylbut-2-enyl diphosphate reductase IspH (COG0761; EC 1.17.7.4): Fuma_RS28805 (WP_077027156.1, 313 aa)
  (1) isopentenyl diphosphate + 2 oxidized [2Fe-2S]-[ferredoxin] + H2O = (2E)-4-hydroxy-3-methylbut-2-enyl diphosphate + 2 reduced [2Fe-2S]-[ferredoxin] + 2 H(+). (2) dimethylallyl diphosphate + 2 oxidized [2Fe-2S]-[ferredoxin] + H2O = (2E)-4-hydroxy-3-methylbut-2-enyl diphosphate + 2 reduced [2Fe-2S]-[ferredoxin] + 2 H(+)
Not found in this genome: DAK1 (COG2376), GldA (COG0371), PksG (COG3425), HMG1 (COG1257), ERG12 (COG1577), ERG8 (COG3890), MVD1 (COG3407), LldD (COG1304)
